Gas2l3
Organism: Mus musculus (translated from human by orthology)
Evidence: text mining, prediction, high-throughput screens or automatic expansion of pathway diagrams; not curated as such by hand
Identifier: A0A0R4J1A6

Text-mined or predicted regulation:
1. Transcription factors without a cited paper, each regulates transcription of Gas2l3: Ctcf, E2f1, Fos, Gata3, Mitf, Tfap2c [PAZAR, DoRothEA confidence D]; Hnf4a [HOCOMOCO, PAZAR, DoRothEA confidence C]; Jun [ENCODE-proximal]; Sox10 [ReMap, DoRothEA confidence D]